Organism: Vallicoccus soli. Proteins placed by automatic annotation (unreviewed entries).

Other members. Genes: D5H78_17090 (A0A3A3YPI6), pgsA (D5H78_09720, A0A3A3ZKR6)

Pathway: phospholipid metabolism (lipid metabolism) in Vallicoccus soli.
